Lipid metabolism > glycerolipid biosynthesis > phosphatidylcholine > phosphatidylcholine:diacylglycerol cholinephosphotransferase (PDCT)
Punica granatum, MapMan bin assignment (PLAZA 5.0)

Identifier: 5.2.5.7
Parent bin: Lipid metabolism > glycerolipid biosynthesis > phosphatidylcholine

Genes assigned to this bin (1):
- PGR102G1411
